EMBL GEMs Spirosoma luteum DSM 19990, a genome-scale metabolic model of Spirosoma luteum DSM 19990: subsystems with one or two reactions
The model file names no subsystems; reactions are grouped by the subsystem or pathway that their identifiers have in BiGG, VMH, KEGG or MetaCyc, so a group may be only a fragment of its pathway.

1. 2 succinyl 6 hydroxy 2 4 cyclohexadiene 1 carboxylate synthase, EC 2.2.1.9, 2.5.1.64, 4.1.1.71
   2-Oxoglutarate + H+ + Isochorismate -> 2-Succinyl-6-hydroxy-2,4-cyclohexadiene-1-carboxylate + CO2 + Pyruvate  (cytosol)
   Genes: WP_018621070.1
Subsystem: Ubiquinone and other terpenoid-quinone biosynthesis

1. 3-oxoadipyl-CoA thiolase, EC 2.3.1.174
   Coenzyme A + 3-Oxoadipyl-CoA -> Acetyl-CoA + Succinyl-CoA  (cytosol)
   Genes: WP_018622498.1
Subsystem: Benzoate degradation

1. Adenylate kinase (d form)
   DAMP + DATP <-> 2 DADP  (cytosol)
   Genes: WP_018621854.1
2. Sulfate adenylyltransferase, EC 2.7.7.4
   ATP + H+ + Sulfate -> Adenosine 5'-phosphosulfate + Diphosphate  (cytosol)
   Genes: WP_018619953.1 and WP_018619954.1
Subsystem: Nucleotides

1. Acetamide transport, extracellular
   Acetamide [extracellular space] <-> Acetamide [cytosol]
Subsystem: Transport of unknown mechanism

1. Phosphoribosylaminoimidazole carboxylase, EC 4.1.1.21
   5-amino-1-(5-phospho-D-ribosyl)imidazole + CO2 <-> 5-amino-1-(5-phospho-D-ribosyl)imidazole-4-carboxylate + H+  (cytosol)
   Genes: WP_018617862.1 and WP_084757876.1
Subsystem: IMP Biosynthesis

1. D-alanine transaminase, EC 2.6.1.21
   2-Oxoglutarate + D-Alanine <-> D-Glutamate + Pyruvate  (cytosol)
   Genes: WP_018621957.1
Subsystem: Stickland Reaction

1. Alcohol dehydrogenase  glycerol  NADP, EC 1.1.1.72
   D-Glyceraldehyde + H+ + Nicotinamide adenine dinucleotide phosphate - reduced -> Glycerol + Nicotinamide adenine dinucleotide phosphate  (cytosol)
   Genes: WP_018618110.1 or WP_018621573.1
2. D-Glyceraldehyde dehydrogenase, EC 1.2.1.3
   D-Glyceraldehyde + H2O + Nicotinamide adenine dinucleotide -> (R)-Glycerate + 2 H+ + Nicotinamide adenine dinucleotide - reduced  (cytosol)
   Genes: WP_018618398.1 or WP_018621382.1
Subsystem: Glycerolipid metabolism

1. Peroxidase (multiple substrates), EC 1.11.1.7
   Hydrogen peroxide + Methanol -> Formaldehyde + 2 H2O  (cytosol)
   Genes: WP_018620879.1
2. Aldehyde dehydrogenase  formaldehyde  NAD, EC 1.2.1.46
   Formaldehyde + H2O + Nicotinamide adenine dinucleotide -> Formate + 2 H+ + Nicotinamide adenine dinucleotide - reduced  (cytosol)
   Genes: WP_018618398.1 or WP_018618968.1 or WP_018621382.1
Subsystem: Redox Metabolism

1. Amylose hydrolysis by alpha-1,4-amylase
   199 H2O + Amylose (n=300 repeat units, alpha-1,4-glc) -> 100 D-Glucose + 100 Maltose  (extracellular space)
   Genes: WP_018622186.1
Subsystem: Starch metabolism

1. Anthranilate synthase 2, EC 4.1.3.27
   Chorismate + Ammonium -> Anthranilate + H+ + H2O + Pyruvate  (cytosol)
   Genes: WP_018618846.1 and WP_018618847.1
Subsystem: Phenylalanine, tyrosine and tryptophan biosynthesis

1. Adenosine 5'-phosphosulfate reductase;, EC 1.8.4.10
   Adenosine 5'-phosphosulfate + Reduced thioredoxin -> AMP + 2 H+ + Sulfite + Oxidized thioredoxin  (cytosol)
   Genes: WP_086012790.1
2. Sulfite reductase (NADPH2), EC 1.8.1.2
   5 H+ + 3 Nicotinamide adenine dinucleotide phosphate - reduced + Sulfite -> 3 H2O + Hydrogen sulfide + 3 Nicotinamide adenine dinucleotide phosphate  (cytosol)
   Genes: WP_018621062.1 and WP_018622833.1
Subsystem: Sulfur metabolism

1. L-asparagine transport via ABC system
   ATP [cytosol] + H2O [cytosol] + L-Asparagine [extracellular space] -> ADP [cytosol] + L-Asparagine [cytosol] + H+ [cytosol] + Phosphate [cytosol]
Subsystem: ATP-driven transport

1. Betaine-aldehyde dehydrogenase, EC 1.2.1.8
   Betaine aldehyde + H2O + Nicotinamide adenine dinucleotide phosphate -> Glycine betaine + 2 H+ + Nicotinamide adenine dinucleotide phosphate - reduced  (cytosol)
2. CHOLINE-SULFATASE-RXN, EC 3.1.6.6
   H2O + Choline sulfate -> Choline + H+ + Sulfate  (cytosol)
   Genes: WP_018622293.1
Subsystem: Alternate Carbon and Nitrogen source, Amines and Polyamines Metabolism

1. Choline sulfate ABC transporter
   ATP [cytosol] + H2O [cytosol] + Choline sulfate [periplasm] -> ADP [cytosol] + H+ [cytosol] + Phosphate [cytosol] + Choline sulfate [cytosol]
Subsystem: Transport, ABC system

1. Cyanophycinase
   2 H2O + Cyanophycin (multi-Larginyl-poli [L--aspartic acid]) polimer (n+2) -> L-Arginine + L-Aspartate + Cyanophycin (multi-Larginyl-poli [L--aspartic acid]) polimer (n)  (cytosol)
   Genes: WP_018620427.1
2. Cyanophycin sinthetase
   L-Arginine + L-Aspartate + 2 ATP + Cyanophycin (multi-Larginyl-poli [L--aspartic acid]) polimer (n) -> 2 ADP + 2 H+ + 2 Phosphate + Cyanophycin (multi-Larginyl-poli [L--aspartic acid]) polimer (n+2)  (cytosol)
   Genes: WP_018620428.1
Subsystem: cyanophycin metabolism

1. Deoxyadenosine kinase, EC 2.7.1.76
   ATP + Deoxyadenosine -> ADP + DAMP + H+  (cytosol)
   Genes: WP_018620921.1
Subsystem: Purine metabolism

1. Dihydroneopterin aldolase
   Dihydroneopterin -> Glycolaldehyde + 2 Amino 4 hydroxy 6 hydroxymethyl 7 8 dihydropteridine  (cytosol)
   Genes: WP_018618162.1 or WP_018619272.1
2. Dihydropteroate synthase
   4-Aminobenzoate + 2 Amino 4 hydroxy 6 hydroxymethyl 7 8 dihydropteridine -> Dihydropteroate + H2O  (cytosol)
   Genes: WP_018621674.1
Subsystem: Folate biosynthesis

1. DHORD3, EC 1.3.3.1
   (S)-Dihydroorotate + Menaquinone 6 <-> Orotate + Menaquinol 6  (cytosol)
   Genes: WP_018617911.1
Subsystem: UTP/CTP de novo Synthesis

1. 6,7-dihydropteridine reductase, EC 1.5.1.34
   H+ + Nicotinamide adenine dinucleotide - reduced + 6,7-Dihydrobiopterin -> Nicotinamide adenine dinucleotide + Tetrahydrobiopterin  (cytosol)
   Genes: WP_018619977.1
Subsystem: Tetrahydrobiopterin

1. Decaprenyl synthase, EC 2.5.1.91
   Farnesyl diphosphate + 7 Isopentenyl diphosphate -> 7 Diphosphate + All trans Decaprenyl diphosphate  (cytosol)
   Genes: WP_018619004.1
2. Undecaprenyl-diphosphate synthase
   Isopentenyl diphosphate + All trans Decaprenyl diphosphate -> Diphosphate + Undecaprenyl diphosphate  (cytosol)
   Genes: WP_018619004.1
Subsystem: Polyprenyl Metabolism

1. Endoglucanase (beta-1,4 glc) (extracellular)
   124 H2O + Celluose (n=500 repeating units, beta-1,4 glc) -> 125 Cellulose (n=4 repeating units)  (extracellular space)
   Genes: WP_018620459.1
Subsystem: Cellulose Metabolism

1. Formate dehydrogenase, EC 1.2.1.2
   Formate + Nicotinamide adenine dinucleotide -> CO2 + Nicotinamide adenine dinucleotide - reduced  (cytosol)
   Genes: WP_018620123.1 and WP_018622579.1
Subsystem: Methane metabolism

1. FMN dependent monooxygenase  hexanesulfonate
   O2 + Flavin mononucleotide reduced + Hexanesulfonate -> FMN + H+ + H2O + Sulfite + Hexanal  (cytosol)
2. FMN dependent monooxygenase  taurine
   O2 + Taurine + Flavin mononucleotide reduced -> FMN + H+ + H2O + Sulfite + Aminoacetaldehyde  (cytosol)
Subsystem: Phosphate and sulfur

1. Ferredoxin---NADP+ reductase, EC 1.18.1.2
   H+ + Nicotinamide adenine dinucleotide phosphate + 2 Reduced ferredoxin <-> Nicotinamide adenine dinucleotide phosphate - reduced + 2 Oxidized ferredoxin  (cytosol)
2. Mehler reaction, EC 1.6.3.2
   H+ + Nicotinamide adenine dinucleotide phosphate - reduced + 0.5 O2 -> H2O + Nicotinamide adenine dinucleotide phosphate  (cytosol)
   Genes: WP_018618750.1
Subsystem: Photosynthesis

1. GADktpp, EC 1.1.99.3
   Flavin adenine dinucleotide oxidized [cytosol] + D-Gluconate [periplasm] <-> Flavin adenine dinucleotide reduced [cytosol] + 2-Dehydro-D-gluconate [periplasm]
   Genes: WP_018619108.1 and WP_018621487.1
Subsystem: Glycolysis

1. Glycine cleavage complex, EC 2.1.2.10
   5,6,7,8-Tetrahydrofolate + S Aminomethyldihydrolipoylprotein -> 5,10-Methylenetetrahydrofolate + Ammonium + Dihydrolipolprotein  (cytosol)
   Genes: WP_018619021.1 or (WP_018618111.1 and WP_018619021.1)
Subsystem: One carbon pool by folate

1. GGLUCT2
   5 L Glutamyl L alanine -> L-Alanine + 5-Oxoproline  (cytosol)
Subsystem: Membrane Metabolism

1. Glycine oxidase, EC 1.4.3.19, 1.4.3.3
   Glycine + H2O + O2 -> Glyoxylate + Hydrogen peroxide + Ammonium  (cytosol)
   Genes: WP_018623076.1
2. Glyoxylate oxidase
   Glyoxylate + H2O + Nicotinamide adenine dinucleotide -> 2 H+ + Nicotinamide adenine dinucleotide - reduced + Oxalate  (cytosol)
   Genes: WP_018618398.1 or WP_018621382.1
Subsystem: Glyoxylate and dicarboxylate metabolism

1. Glycerate kinase, EC 2.7.1.31
   ATP + (R)-Glycerate -> 3-Phospho-D-glycerate + ADP + H+  (cytosol)
   Genes: WP_018622129.1
Subsystem: Glyoxylate Metabolism

1. Glycogen hydrolysis by samylases
   1124 H2O + Glycogen (n=1500 repeat units) (glc alpha 1,4/6 glc) -> 750 D-Glucose + 375 Maltose  (extracellular space)
   Genes: WP_018622186.1
Subsystem: Glycogen Metabolism

1. Glutathione peridoxase, EC 1.11.1.9
   2 Reduced glutathione + Hydrogen peroxide -> Oxidized glutathione + 2 H2O  (cytosol)
   Genes: WP_018618476.1 or WP_018622727.1
2. 5-Oxoproline amidohydrolase (ATP-hydrolysing) (ir), EC 3.5.2.9
   ATP + 2 H2O + 5-Oxoproline -> ADP + L-Glutamate + H+ + Phosphate  (cytosol)
   Genes: WP_018619431.1
Subsystem: Glutathione metabolism

1. HCO3 equilibration reaction, EC 4.2.1.1
   CO2 + H2O <-> H+ + Bicarbonate  (cytosol)
   Genes: WP_018618443.1 or WP_018621469.1 (can also be spontaneous)
Subsystem: Butanoate metabolism

1. Isocitrate transport inout via proton symport
   H+ [extracellular space] + Isocitrate [extracellular space] <-> H+ [cytosol] + Isocitrate [cytosol]
   Genes: WP_018621029.1
Subsystem: ICIT transport

1. LDH D1
   D-Lactate + Menaquinone 6 -> Pyruvate + Menaquinol 6  (cytosol)
   Genes: WP_018618372.1
Subsystem: Respiratory chain

1. Laminarinase (extracellular)
   14 H2O + Laminarin (n=30 repeat units, beta -1,3 glc) -> 15 Laminaribiose  (extracellular space)
   Genes: WP_018623253.1
Subsystem: Laminarine Metabolism

1. Methylmalonate-semialdehyde dehydrogenase (propanol), EC 1.2.1.87
   Coenzyme A + Nicotinamide adenine dinucleotide + Propanal <-> H+ + Nicotinamide adenine dinucleotide - reduced + Propanoyl-CoA  (cytosol)
   Genes: WP_018623226.1
Subsystem: 1 2 Propanediol Catabolism

1. Methylmalonate-semialdehyde dehydrogenase (malonic semialdehyde), EC 1.2.1.27
   Coenzyme A + Malonate semialdehyde + Nicotinamide adenine dinucleotide -> Acetyl-CoA + CO2 + Nicotinamide adenine dinucleotide - reduced  (cytosol)
   Genes: WP_018623226.1
Subsystem: Inositol Metabolism

1. MOTS
   Maltoheptaose -> Maltooligosyltrehalose  (cytosol)
   Genes: WP_018618188.1
2. MOTH
   H2O + Maltooligosyltrehalose -> Maltopentaose + Trehalose  (cytosol)
Subsystem: Sugar Metabolism

1. 5,10-methylenetetrahydrofolate reductase (Ferredoxin) Electron bifurcating
   H+ + 5,10-Methylenetetrahydrofolate + 2 Nicotinamide adenine dinucleotide - reduced + Ferredoxin (oxidized form 4:2) <-> 5-Methyltetrahydrofolate + 2 Nicotinamide adenine dinucleotide + Ferredoxin (reduced form 4:2)  (cytosol)
Subsystem: Wood Ljungadhl Pathway

1. NAPRTase, EC 2.4.2.11
   H+ + Nicotinate + 5-Phospho-alpha-D-ribose 1-diphosphate -> Nicotinate D-ribonucleotide + Diphosphate  (cytosol)
   Genes: WP_026260509.1
Subsystem: Nicotinate and nicotinamide metabolism

1. Ammomnium proton dissociation
   H+ + Ammonia <-> Ammonium  (cytosol)
   Genes: none (spontaneous)
Subsystem: Other

1. Nucleoside-triphosphatase (ATP), EC 3.6.4.9
   ATP + H2O -> ADP + H+ + Phosphate  (cytosol)
   Genes: WP_018618166.1 or WP_018619339.1 or WP_018621059.1
2. ATP maintenance requirement, EC 3.6.1.15, 3.6.1.3, 3.6.1.5
   ATP + H2O -> ADP + H+ + Phosphate  (cytosol)
   Genes: none (spontaneous)
Subsystem: Biomass and maintenance functions

1. Rhamnosyltransferase (LPS O16 antigen biosynthesis)
   DTDP-L-rhamnose + Undecaprenyl diphospho N-acetyl-glucosamine -> DTDP + H+ + Rhamanosyl-N-acetylglucosamyl-undecaprenyl diphosphate  (cytosol)
   Genes: WP_018620652.1
Subsystem: Arabinogalactan biosynthesis

1. Oxalate decarboxylase, EC 4.1.1.2
   H+ + Oxalate -> CO2 + Formate  (cytosol)
   Genes: WP_018621509.1
Subsystem: Photorespiration/Glyoxylate Degredation

1. Pyruvate dehydrogenase (lipoamide), EC 1.2.4.1
   H+ + Pyruvate + Lipoamide -> CO2 + S-Acetyldihydrolipoamide  (cytosol)
   Genes: WP_018617661.1 or WP_018618729.1
2. Pyruvate dehydrogenase (dihydrolipoamide) reversible, EC 2.3.1.12
   Coenzyme A + S-Acetyldihydrolipoamide <-> Acetyl-CoA + Dihydrolipoamide  (cytosol)
Subsystem: Gluconeogenesis

1. L-Phenylalanine,tetrahydrobiopterin:oxygen oxidoreductase (4-hydroxylating) Phenylalanine, tyrosine and tryptophan biosynthesis EC:1.14.16.1
   O2 + L-Phenylalanine + Tetrahydrobiopterin -> H2O + L-Tyrosine + 6,7-Dihydrobiopterin  (cytosol)
   Genes: WP_018620038.1
Subsystem: Homogentisate Pathway

1. Polyphosphate kinase
   ATP + Diphosphate -> ADP + Inorganic triphosphate  (cytosol)
   Genes: WP_018618818.1 or WP_018620563.1
2. Polyphosphate kinase
   ATP + Phosphate -> ADP + Diphosphate  (cytosol)
   Genes: WP_018618818.1
Subsystem: Respiration

1. Pyridoxine oxidase, EC 1.4.3.5
   O2 + Pyridoxine -> Hydrogen peroxide + Pyridoxal  (cytosol)
   Genes: WP_018622437.1
Subsystem: Vitamin B6 metabolism

1. Pyridoxal oxidase, EC 1.4.3.5
   2 Hydrogen peroxide + Pyridoxamine -> 2 H2O + Ammonium + 0.5 O2 + Pyridoxal  (cytosol)
   Genes: WP_018622437.1
Subsystem: Pyridoxine Metabolism

1. Raffinose galactohydrolase, EC 3.2.1.22
   H2O + Raffinose -> D-Galactose + Sucrose  (cytosol)
   Genes: WP_018621362.1
Subsystem: Galactose metabolism

1. L-rhamnose transport via proton symport
   H+ [extracellular space] + L-Rhamnose [extracellular space] -> H+ [cytosol] + L-Rhamnose [cytosol]
   Genes: WP_018621736.1
2. D sorbitol dehydrogenase  D fructose producing, EC 1.1.1.15
   Nicotinamide adenine dinucleotide + D-Sorbitol -> D-Fructose + H+ + Nicotinamide adenine dinucleotide - reduced  (cytosol)
   Genes: WP_018618370.1 or WP_018622951.1
Subsystem: Fructose and mannose metabolism

1. D sorbitol transport in via proton symport
   H+ [extracellular space] + D-Sorbitol [extracellular space] -> H+ [cytosol] + D-Sorbitol [cytosol]
Subsystem: Secondary transporters

1. Hydrogen peroxide reductase (thioredoxin), EC 1.11.1.16
   Hydrogen peroxide + Reduced thioredoxin -> 2 H2O + Oxidized thioredoxin  (cytosol)
   Genes: (WP_018622040.1 and WP_018622602.1) or (WP_018622602.1 and WP_018623059.1)
Subsystem: Cofactor and Prosthetic Group Metabolism

1. L-allo-Threonine Aldolase, EC 4.1.2.5
   L-Allo-threonine -> Acetaldehyde + Glycine  (cytosol)
   Genes: WP_018618149.1
2. Threonine aldolase, EC 4.1.2.5
   L-Threonine -> Acetaldehyde + Glycine  (cytosol)
   Genes: WP_018618149.1
Subsystem: Glycine, serine, alanine, and threonine metabolism